CDP-diacylglycerol biosynthesis in Zymobacter palmae

Class: Phospholipid metabolism. Proteins placed by automatic annotation (unreviewed entries).

Sub-pathway: CDP-diacylglycerol from sn-glycerol 3-phosphate
Step 3 of 3: phosphatidate cytidylyltransferase (EC 2.7.7.41). Genes: ZBT109_0709 (A0A348HCY3), ZBT109_0735 (A0A348HD09)
  a 1,2-diacyl-sn-glycero-3-phosphate + CTP + H(+) = a CDP-1,2-diacyl-sn-glycerol + diphosphate [RHEA:16229]
